Folate biosynthesis in Fervidicoccus fontis Kam940

Genome GCF_000258425.1 (Crenarchaeota); 2 of 9 orthologous groups present.

- FolE2, GTP cyclohydrolase II (COG1469; EC 3.5.4.16): FFONT_RS01885 (WP_014557525.1, 275 aa)
- FolP, Dihydropteroate synthase (COG0294; EC 2.5.1.15): FFONT_RS04850 (WP_158308320.1, 534 aa)
Not found in this genome: FolE (COG0302), NIF3 (COG0327), PhoA (COG1785), FolB (COG1539), FolK (COG0801), FolC (COG0285), FolA (COG0262)
